Carbohydrate-active enzymes of one genome, by CAZy family (locus or protein name [GenBank protein]).
Glycoside Hydrolases (GH) in 71 proteins; GlycosylTransferases (GT) in 43 proteins; Polysaccharide Lyases (PL) in 1 proteins; Carbohydrate Esterases (CE) in 5 proteins; Carbohydrate-Binding Modules (CBM) in 13 proteins

GH1 (8): FDK27_03055 [QIJ07450.1]; FDK27_14465 [QIJ09538.1]; FDK27_17220 [QIJ10054.1]; FDK27_09375 [QIJ08616.1]; FDK27_16260 [QIJ09871.1]; FDK27_16350 [QIJ09888.1]; FDK27_17630 [QIJ10129.1]; FDK27_13195 (AscB) [QIJ09302.1]
GH2 (1): FDK27_07415 [QIJ08259.1]
GH3 (2): FDK27_13155 (BglX) [QIJ09296.1]; FDK27_04840 (NagZ) [QIJ07773.1]
GH4 (7): FDK27_24785 [QIJ11442.1]; FDK27_21525 [QIJ10859.1]; FDK27_07850 [QIJ08339.1]; FDK27_05510 [QIJ07901.1]; FDK27_21910 [QIJ10926.1]; FDK27_24070 [QIJ11312.1]; FDK27_05890 [QIJ07974.1]
GH5+CBM35 (1): FDK27_16355 [QIJ09889.1]
GH8 (2): FDK27_20830 (BcsZ) [QIJ10730.1]; FDK27_20870 [QIJ10738.1]
GH13 (4): FDK27_24795 (TreC) [QIJ11444.1]; FDK27_21115 [QIJ10783.1]; FDK27_08715 [QIJ08492.1]; FDK27_11820 (AmyA) [QIJ09056.1]
GH18 (1): FDK27_05295 [QIJ07860.1]
GH19 (1): FDK27_14530 [QIJ09551.1]
GH23 (7): FDK27_25860 (SltY) [QIJ11625.1]; FDK27_17965 (MltC) [QIJ12005.1]; FDK27_23755 [QIJ11251.1]; FDK27_11200 (EmtA) [QIJ08942.1]; FDK27_06205 [QIJ08033.1]; FDK27_04255 [QIJ07673.1]; FDK27_15235 (MltF) [QIJ09684.1]
GH23+CBM50+CBM50 (1): FDK27_00040 (MltD) [QIJ06898.1]
GH24 (4): FDK27_06105 [QIJ08015.1]; FDK27_04285 [QIJ07678.1]; FDK27_15660 [QIJ09761.1]; FDK27_03300 [QIJ07494.1]
GH31 (2): FDK27_03085 [QIJ07455.1]; FDK27_21535 (YicI) [QIJ10861.1]
GH32 (2): FDK27_17280 [QIJ11996.1]; FDK27_01590 [QIJ07188.1]
GH33 (1): FDK27_07530 [QIJ08280.1]
GH36 (1): FDK27_22490 [QIJ11035.1]
GH37 (2): FDK27_20765 (TreF) [QIJ10718.1]; FDK27_11190 [QIJ08940.1]
GH39 (1): FDK27_12820 [QIJ09233.1]
GH42 (1): FDK27_01155 [QIJ07105.1]
GH43 (1): FDK27_26510 [QIJ11749.1]
GH43+CBM91 (2): FDK27_25160 [QIJ11505.1]; FDK27_18390 [QIJ10268.1]
GH53 (1): FDK27_01150 [QIJ07104.1]
GH77 (1): FDK27_20340 (MalQ) [QIJ10634.1]
GH78 (2): FDK27_08985 [QIJ08542.1]; FDK27_08645 [QIJ08479.1]
GH102 (1): FDK27_16860 (MltA) [QIJ09986.1]
GH103 (1): FDK27_16175 (MltB) [QIJ09854.1]
GH105 (1): FDK27_11655 [QIJ09028.1]
GH186 (2): FDK27_04625 (MdoG) [QIJ11887.1]; FDK27_09285 [QIJ08598.1]
GHnc (5): FDK27_12395 [QIJ09155.1]; FDK27_21110 [QIJ10782.1]; FDK27_05835 [QIJ07963.1]; FDK27_18215 [QIJ10238.1]; FDK27_04795 (YceG) [QIJ11892.1]
GT2 (11): FDK27_20650 (ArnC) [QIJ10696.1]; FDK27_21310 [QIJ10818.1]; FDK27_12715 [QIJ09215.1]; FDK27_21245 [QIJ10806.1]; FDK27_04630 (MdoH) [QIJ07736.1]; FDK27_24125 (PgaC) [QIJ11323.1]; FDK27_12725 [QIJ09216.1]; FDK27_12835 [QIJ09236.1]; FDK27_20890 (BcsA) [QIJ10742.1]; FDK27_21320 [QIJ10820.1]; FDK27_20840 (BcsA) [QIJ10732.1]
GT4 (5): FDK27_12720 [QIJ11969.1]; FDK27_21300 [QIJ10816.1]; FDK27_12815 [QIJ09232.1]; FDK27_12825 [QIJ09234.1]; FDK27_21305 [QIJ10817.1]
GT5 (1): FDK27_20390 (GlgA) [QIJ10644.1]
GT9 (5): FDK27_21295 (RfaQ) [QIJ10815.1]; FDK27_21285 (fragment) [QIJ10813.1]; FDK27_05185 [QIJ07838.1]; FDK27_21265 (RfaF) [QIJ10810.1]; FDK27_21270 (RfaC) [QIJ10811.1]
GT19 (1): FDK27_26940 (LpxB) [QIJ11831.1]
GT20 (1): FDK27_11670 (OtsA) [QIJ09031.1]
GT26 (1): FDK27_22970 (RffM) [QIJ11119.1]
GT28 (1): FDK27_26410 (MurG) [QIJ11729.1]
GT30 (1): FDK27_21315 [QIJ10819.1]
GT35 (2): FDK27_20345 (MalP) [QIJ10635.1]; FDK27_20385 [QIJ10643.1]
GT51 (4): FDK27_26780 (MrcB) [QIJ11799.1]; FDK27_19400 (MtgA) [QIJ10455.1]; FDK27_15070 (PbpC) [QIJ09651.1]; FDK27_20245 (MrcA) [QIJ10616.1]
GT56 (1): FDK27_22960 [QIJ11117.1]
GT73 (1): FDK27_21275 [QIJ10812.1]
GT83 (1): FDK27_20635 (ArnT) [QIJ10693.1]
GT111+GT8 (1): FDK27_12735 [QIJ09218.1]
GT119 (2): FDK27_26405 (FtsW) [QIJ11728.1]; FDK27_02130 (MrdB) [QIJ07293.1]
GT120 (1): FDK27_22965 (WzyE) [QIJ11118.1]
GT121 (1): FDK27_21280 [QIJ12032.1]
GTnc (1): FDK27_12830 [QIJ09235.1]
PL22 (1): FDK27_17305 [QIJ10070.1]
CE4 (1): FDK27_08430 (PuuE) [QIJ08440.1]
CE4+GH153 (1): FDK27_24130 (PgaB) [QIJ11324.1]
CE8 (1): FDK27_02740 [QIJ07388.1]
CE9 (1): FDK27_02295 (NagA) [QIJ07315.1]
CE11 (1): FDK27_26440 (LpxC) [QIJ11735.1]
CBM34+GH13 (1): FDK27_00705 (MalZ) [QIJ07018.1]
CBM41+CBM48+GH13 (1): FDK27_26765 (PulA) [QIJ11797.1]
CBM48+GH13 (2): FDK27_20400 (GlgX) [QIJ10646.1]; FDK27_20405 (GlgB) [QIJ10647.1]
CBM50 (4): FDK27_08085 (LysM) [QIJ08377.1]; FDK27_16540 (NlpD) [QIJ09925.1]; FDK27_17560 [QIJ10116.1]; FDK27_11565 (MepM) [QIJ09010.1]

Name of this entry: Klebsiella pneumoniae KPC160125.